One subsystem of AGORA2 Pseudomonas oleovorans MOIL14HWK12, a genome-scale metabolic model of Pseudomonas oleovorans MOIL14HWK12, version 2.01: 16 reactions and 34 genes.
Reactions are grouped by the subsystem they have in other AGORA2 strains.

reaction | equation | compartment | EC | gene rule | PMID
Formate Dehydrogenase | Formate + NAD+ => CO2 + NADH | cytoplasm | 1.2.1.2 | g.206609.CDS.2778 or g.206609.CDS.2045 or g.206609.CDS.522 or g.206609.CDS.3527 or g.206609.CDS.3446 or g.206609.CDS.690 or g.206609.CDS.280 or g.206609.CDS.3897 or g.206609.CDS.940 or g.206609.CDS.3300 or g.206609.CDS.654 or g.206609.CDS.3284 or g.206609.CDS.2139 | -
Glycoaldehyde:CO2 ligase | CO2 + glycolaldehyde => H+ + 3-hydroxypyruvate | cytoplasm | 4.1.1.40 | g.206609.CDS.3450 | -
hydroxypyruvate isomerase | 3-hydroxypyruvate <=> 2-Hydroxy-3-oxopropanoate | cytoplasm | 5.3.1.22 | g.206609.CDS.328 or g.206609.CDS.229 | -
Glyoxylate synthase, reversible | CoA + H+ + L-malate <=> Acetyl-CoA + glyoxylate + H2O | cytoplasm | 2.3.3.9 | g.206609.CDS.2878 | -
Glyoxylate Oxidase | glyoxylate + H2O + NAD+ => 2 H+ + NADH + oxalate(2-) | cytoplasm | - | g.206609.CDS.1724 or g.206609.CDS.3171 or g.206609.CDS.3185 or g.206609.CDS.1650 or g.206609.CDS.2476 or g.206609.CDS.1838 or g.206609.CDS.1847 | -
Glycolate dehydrogenase (NAD) | glyoxylate + H+ + NADH => glycolate + NAD+ | cytoplasm | 1.1.1.26 | (g.206609.CDS.3267 and g.206609.CDS.3267) or g.206609.CDS.3267 | -
Glycolate oxidase | glycolate + O2 => glyoxylate + Hydrogen peroxide | cytoplasm | 1.1.3.15 | unknown gene and g.206609.CDS.2227 | -
Glycolate Dehydrogenase (NADP) | glyoxylate + H+ + NADPH => glycolate + NADP+ | cytoplasm | 1.1.1.79 | g.206609.CDS.3267 and g.206609.CDS.3267 | -
Glycolate oxidase | glycolate + Ubiquinone-8 => glyoxylate + Ubiquinol-8 | cytoplasm | 1.1.3.15 | g.206609.CDS.2179 and g.206609.CDS.2227 and g.206609.CDS.2588 | -
Glycolate oxidase | glycolate + Menaquinone 8 => glyoxylate + Menaquinol 8 | cytoplasm | 1.1.3.15 | g.206609.CDS.2179 and g.206609.CDS.2588 and g.206609.CDS.2227 | -
Glycolate oxidase | 2-Demethylmenaquinone 8 + glycolate => 2-Demethylmenaquinol 8 + glyoxylate | cytoplasm | 1.1.3.15 | g.206609.CDS.2227 and g.206609.CDS.2588 and g.206609.CDS.2179 | -
Phosphoglycolate Phosphatase | 2-phosphonatoglycolate(3-) + H2O => glycolate + phosphate | cytoplasm | 3.1.3.18 | g.206609.CDS.2517 or g.206609.CDS.1462 or g.206609.CDS.1617 | -
(R,R)-tartrate carboxy-lyase (D-glycerate-forming) | H+ + L-tartrate <=> CO2 + D-glycerate | cytoplasm | 4.1.1.73 | (g.206609.CDS.1388 or g.206609.CDS.1260) and (g.206609.CDS.1388 or g.206609.CDS.1260) | -
Glycerate Kinase | ATP + D-glycerate => D-Glycerate 2-phosphate + ADP + H+ | cytoplasm | 2.7.1.165, 2.7.1.31 | g.206609.CDS.358 | -
tartrate dehydrogenase | NAD+ + L-tartrate <=> H+ + NADH + Oxaloglycolate | cytoplasm | 1.1.1.93 | ((g.206609.CDS.1260 or g.206609.CDS.1388) and (g.206609.CDS.1260 or g.206609.CDS.1388)) or g.206609.CDS.1260 or g.206609.CDS.1388 | -
meso-Tartaric acid:NAD+ oxidoreductase | NAD+ + meso-Tartrate <=> H+ + NADH + Oxaloglycolate | cytoplasm | 1.1.1.93 | ((g.206609.CDS.1260 or g.206609.CDS.1388) and (g.206609.CDS.1260 or g.206609.CDS.1388)) or g.206609.CDS.1388 or g.206609.CDS.1260 | -

Subsystem: Glyoxylate and dicarboxylate metabolism